phospholipid remodeling (phosphatidylcholine, yeast)

Organism: Zea mays CML103
Source: MaizeGDB_E2P2_CML103 E2P2 pathway table (computationally predicted pathway/genome database)

Identifier: PWY-7416
Pathway class: Phosphatidylcholine Biosynthesis
Linked pathways: 1,2-dipalmitoyl-phosphatidylcholine -> phosphatidylcholine biosynthesis V
Evidence in the reference record: experimental
References: PMID 22345606, 14321173, 31173, 14413818, 17726007, 16339082, 22090344, 19608739, 7871882, 16135509, 16267052, 20332534, 9930410, 15588229

Summary (from the reference record of this pathway):
The homeostasis of glycerophospholipids constitutes an indispensable element for buildup, maintenance and component dynamics of cell membranes in all organisms. The many different phospholipid molecular species found in yeast basically vary in their composition of fatty acids esterified to the sn-1 and sn-2 position of a phosphorylated glycerol and a head group which can either be a choline, ethanolamine, L-serine, myo-inositol or the one phospholipid without a head group, i.e. phosphatidate (for example 1-18:1-2-18:1-phosphatidylethanolamine) [PMID 14321173, 22345606]. After the de novo synthesis of phospholipids in the Kennedy pathway (see diacylglycerol and triacylglycerol biosynthesis, phosphatidylcholine biosynthesis I) glycerophospholipids can be degraded (see triacylglycerol degradation, phospholipids degradation) and remodeled (this pathway; see also phospholipid remodeling (phosphatidylethanolamine) and phospholipid remodeling (phosphatidate, yeast)). The latter has been proposed by William E.M. Lands [PMID 14413818] who describes in the eponymous 'Lands cycle' a de-acylation-re-acylation process of phospholipids typically characterized by saturated acyl chains at the sn-1 and unsaturated acyl chains at the sn-2 position [PMID 7871882].

This remodeling process starts with the de-acylation at the sn-2 position of phospholipids catalyzed by phospholipases (e.g. phospholipase A2) generating the corresponding lyso-phospholipids. The resulting lyso-phospholipids represent the substrates for acyl-CoA dependent lyso-phospholipid acyltransferases or phospholipid transacylases which can re-acylate the sn-2 position. Generally, the Lands cycle constitutes an exchange of fatty acids at the sn-2 position which is an substantial factor in the maintenance of the homeostasis of phospholipids [PMID 17010666]. This de- and re-acylation process translates into many physiological functions, for example increasing membrane fluidity through a higher percentage of unsaturated acyl chains, re-esterification of exogenous lyso-phospholipids [PMID 17726007], buffering excess toxic fatty acids [PMID 22090344, 19608739] and maintenance of the intrinsic membrane curvature necessary to preserve membrane integrity [PMID 16339082, 31173].

In the phosphatidylcholine remodeling pathway the de-acylation of 1,2-dipalmitoyl-phosphatidylcholine is catalyzed by the phospholipase A2 activity of the triacylglycerol lipase TGL4p [PMID 16135509, 16267052, 20332534] whereas the re-acylation of 1-16:0-2-lysophosphatidylcholine is carried out by the acyl-CoA dependent lyso-phosphatidylcholine acyltransferase (TAZ1p) [PMID 9930410, 15588229]. Phosphatidylcholine (PC) is a very dominant phospholipid species in membranes of most eukaryotic organisms [PMID 17010666] and as such its homeostasis must be under a very tight control to ensure the proper functioning of cell membranes [PMID 16339082].

Steps:
1. 1,2-dipalmitoyl-phosphatidylcholine + H2O => 1-16:0-2-lysophosphatidylcholine + palmitate + H+ (EC 3.1.1.4; RXN-15065)
   enzyme: phospholipase A2, encoded by Zm00021ab011170, Zm00021ab011610, Zm00021ab018910, Zm00021ab025420, Zm00021ab032000, Zm00021ab038350, Zm00021ab038370, Zm00021ab038380, Zm00021ab038390, Zm00021ab051430, Zm00021ab051440, Zm00021ab055130, Zm00021ab060230, Zm00021ab096850, Zm00021ab096870, Zm00021ab096910, Zm00021ab111190, Zm00021ab115360, Zm00021ab115450, Zm00021ab120740, Zm00021ab120750, Zm00021ab136900, Zm00021ab147750, Zm00021ab168660, Zm00021ab188650, Zm00021ab192920, Zm00021ab200280, Zm00021ab202820, Zm00021ab219440, Zm00021ab221640, Zm00021ab227610, Zm00021ab263420, Zm00021ab269640, Zm00021ab293790, Zm00021ab304430, Zm00021ab319300, Zm00021ab320750, Zm00021ab443570
   follows step 2
2. 1-16:0-2-lysophosphatidylcholine + palmitoyl-CoA <=> 1,2-dipalmitoyl-phosphatidylcholine + coenzyme A (EC 2.3.1.23; RXN-15066)
   enzyme: 1-acylglycerophosphocholine O-acyltransferase, encoded by Zm00021ab253970, Zm00021ab369930, Zm00021ab441010
   follows step 3
3. a phosphatidylcholine + a 1,2-diacyl-sn-glycerol => a triacyl-sn-glycerol + a 2-lysophosphatidylcholine (EC 2.3.1.158; RXN-1641)
   enzyme: phospholipid:diacylglycerol acyltransferase, encoded by Zm00021ab052660, Zm00021ab100600, Zm00021ab149320, Zm00021ab262510, Zm00021ab319830, Zm00021ab337320

Genes (47): Zm00021ab011170, Zm00021ab011610, Zm00021ab018910, Zm00021ab025420, Zm00021ab032000, Zm00021ab038350, Zm00021ab038370, Zm00021ab038380, Zm00021ab038390, Zm00021ab051430, Zm00021ab051440, Zm00021ab055130, Zm00021ab060230, Zm00021ab096850, Zm00021ab096870, Zm00021ab096910, Zm00021ab111190, Zm00021ab115360, Zm00021ab115450, Zm00021ab120740, Zm00021ab120750, Zm00021ab136900, Zm00021ab147750, Zm00021ab168660, Zm00021ab188650, Zm00021ab192920, Zm00021ab200280, Zm00021ab202820, Zm00021ab219440, Zm00021ab221640, Zm00021ab227610, Zm00021ab263420, Zm00021ab269640, Zm00021ab293790, Zm00021ab304430, Zm00021ab319300, Zm00021ab320750, Zm00021ab443570, Zm00021ab253970, Zm00021ab369930, Zm00021ab441010, Zm00021ab052660, Zm00021ab100600, Zm00021ab149320, Zm00021ab262510, Zm00021ab319830, Zm00021ab337320
